Molybdopterin biosynthesis in Streptomyces hainanensis

Class: Cofactor biosynthesis. Proteins placed by automatic annotation (unreviewed entries).

Member: molybdopterin molybdotransferase (EC 2.10.1.1). Genes: E1283_35080 (A0A4R4SET5), E1283_15975 (A0A4R4TAN8)
  adenylyl-molybdopterin + molybdate = Mo-molybdopterin + AMP + H(+) [RHEA:35047]
Member: GTP 3',8-cyclase (EC 4.1.99.22). Genes: moaA (E1283_22405, A0A4R4TCZ8)
  GTP + AH2 + S-adenosyl-L-methionine = (8S)-3',8-cyclo-7,8-dihydroguanosine 5'-triphosphate + 5'-deoxyadenosine + L-methionine + A + H(+) [RHEA:49576]
Member: cyclic pyranopterin monophosphate synthase (EC 4.6.1.17). Genes: moaC (E1283_15980, A0A4R4TGM4)
  (8S)-3',8-cyclo-7,8-dihydroguanosine 5'-triphosphate = cyclic pyranopterin phosphate + diphosphate [RHEA:49580]
Other members. Genes: E1283_36800 (A0A4R4S843)
